L-lysine degradation via saccharopine pathway in Salinispira pacifica

Class: Amino-acid degradation. Proteins placed by automatic annotation (unreviewed entries).

Sub-pathway: glutaryl-CoA from L-lysine
Step 6 of 6: dihydrolipoyllysine-residue succinyltransferase (EC 2.3.1.61). Genes: L21SP2_2872 (V5WKP8)
  N(6)-[(R)-dihydrolipoyl]-L-lysyl-[protein] + succinyl-CoA = N(6)-[(R)-S(8)-succinyldihydrolipoyl]-L-lysyl-[protein] + CoA [RHEA:15213]
